Chromatin organisation > nucleosome remodeling > SWI/SNF chromatin remodeling complexes > core modules > component ARP7
Marchantia polymorpha, MapMan bin assignment (MapMan store resource 538)

Identifier: 12.4.1.1.4
Parent bin: Chromatin organisation > nucleosome remodeling > SWI/SNF chromatin remodeling complexes > core modules

Genes assigned to this bin (1):
- mapoly0058s0062
